DNA replication in Halarsenatibacter silvermanii

Class: Genetic information processing. Proteins placed by automatic annotation (unreviewed entries).

Member: ribonucleoside-diphosphate reductase (EC 1.17.4.1). Genes: SAMN04488692_10160 (A0A1G9H0X8)
  a 2'-deoxyribonucleoside 5'-diphosphate + [thioredoxin]-disulfide + H2O = a ribonucleoside 5'-diphosphate + [thioredoxin]-dithiol [RHEA:23252]
